CDP-diacylglycerol biosynthesis in Anopheles farauti

Class: Phospholipid metabolism. Proteins placed by automatic annotation (unreviewed entries).

Sub-pathway: CDP-diacylglycerol from sn-glycerol 3-phosphate
Step 3 of 3: phosphatidate cytidylyltransferase (EC 2.7.7.41). Genes: AFAF020779 (A0A182R0V8), AFAF021753 (A0A1Y9H9L6)
  a 1,2-diacyl-sn-glycero-3-phosphate + CTP + H(+) = a CDP-1,2-diacyl-sn-glycerol + diphosphate [RHEA:16229]
